L-ascorbate biosynthesis in Mycobacterium attenuatum

Class: Cofactor biosynthesis. Proteins placed by automatic annotation (unreviewed entries).

Other members. Genes: LAUMK136_02758 (A0A498Q295)
